Organism: Nicotiana attenuata

Inferred computationally, by protein orthology, from the curated rice pathway; names of forms and residue numbers follow that pathway's proteins.

Steps, following the curated links (steps without a link are placed after those that make their inputs):

Step 1: Tyrosine aminotransferase
Inputs: L-Tyr + 2OG
Outputs: L-Glu + HPP
Location: cytosol
Enzyme or catalyst: Homologues of aminotransferase / tyrosine transaminase, L-tyrosine:2-oxoglutarate transaminase activity (EC 2.6.1.5)
Where:
  L-Tyr = L-tyrosine zwitterion
  2OG = 2-oxoglutarate(2-)
  L-Glu = L-glutamate(1-)
  HPP = 3-(4-hydroxyphenyl)pyruvate
  Homologues of aminotransferase / tyrosine transaminase = any of LOC109223541, LOC109221888, LOC109230869, TAT_1, LOC109240631, TAT_3, TAT_0
Followed by: step 2

Step 2: Conversion of HPP to HGTA
Inputs: HPP + O2
Outputs: CO2 + HGTA
Location: cytosol
Enzyme or catalyst: HPPD, 4-hydroxyphenylpyruvate dioxygenase activity (EC 1.13.11.27)
Where:
  HGTA = homogentisate
Followed by: step 3
Leads on, in another pathway, to: Conversion of HGTA to MPBQ

Step 3: Homogentisate 1,2-dioxygenase
Inputs: O2 + HGTA
Outputs: 4MAA
Location: cytosol
Enzyme or catalyst: HGO, homogentisate 1,2-dioxygenase activity (EC 1.13.11.5)
Where:
  4MAA = 4-maleylacetoacetate
Followed by: step 4

Step 4: Maleylacetoacetate isomerase
Inputs: 4MAA
Outputs: 4FAA
Location: cytosol
Enzyme or catalyst: LOC109223109, maleylacetoacetate isomerase activity (EC 5.2.1.2)
Where:
  4FAA = 4-fumarylacetoacetate(2-)
Followed by: step 5

Step 5: Fumarylacetoacetase
Inputs: H2O + 4FAA
Outputs: fumarate + ACA
Location: mitochondrion
Enzyme or catalyst: fumarylacetoacetase, fumarylacetoacetase activity (EC 3.7.1.2)
Where:
  fumarate = fumaric acid
  ACA = acetoacetic acid
  fumarylacetoacetase = any of LOC109217844, LOC109217508

Step 6: Tyrosine aminotransferase
Inputs: L-Tyr [plastid] + 2OG [plastid stroma]
Outputs: L-Glu [plastid stroma] + p-hydroxyphenylpyruvate [plastid]
Enzyme or catalyst: PAT_1 [plastid], L-tyrosine:2-oxoglutarate transaminase activity (EC 2.6.1.5)
Where:
  p-hydroxyphenylpyruvate = 4-hydroxyphenylpyruvic acid

Participating genes (13): HGO, HPPD, LOC109217508, LOC109217844, LOC109221888, LOC109223109, LOC109223541, LOC109230869, LOC109240631, PAT_1, TAT_0, TAT_1, TAT_3

These steps make up the pathway: tyrosine degradation I
Plant Reactome R-NAT-1119506

Parent pathway: Amino acid catabolism